Pathway: Amino sugar and nucleotide sugar metabolism - Ectothiorhodospiraceae bacterium BW-2
KEGG pathway ebx00520
Organism: Ectothiorhodospiraceae bacterium BW-2 (Prokaryotes > Bacteria > other Gammaproteobacteria > unclassified Ectothiorhodospiraceae)
Projected from a reference pathway through KEGG orthologs, so not all of it need apply to this organism.
Only part of this genome's gene assignments is listed here.
Class: Metabolism > Glycan biosynthesis and metabolism

UDP-MurNAc biosynthesis, Fru-6P => UDP-MurNAc (module M00995, complete in this genome):
(1) D-Fructose 6-phosphate => D-Glucosamine 6-phosphate. L-Glutamine + D-Fructose 6-phosphate <=> L-Glutamate + D-Glucosamine 6-phosphate (R00768, EC 2.6.1.16). Catalysed by glutamine---fructose-6-phosphate transaminase (isomerizing): glmS (D5085_05105).
(2) D-Glucosamine 6-phosphate <=> alpha-D-Glucosamine 1-phosphate. Reaction R02060.
(3) alpha-D-Glucosamine 1-phosphate => N-Acetyl-alpha-D-glucosamine 1-phosphate. Acetyl-CoA + alpha-D-Glucosamine 1-phosphate <=> CoA + N-Acetyl-alpha-D-glucosamine 1-phosphate (R05332, EC 2.3.1.157). Catalysed by bifunctional UDP-N-acetylglucosamine pyrophosphorylase / glucosamine-1-phosphate N-acetyltransferase: glmU (D5085_03595).
(4) N-Acetyl-alpha-D-glucosamine 1-phosphate => UDP-N-acetyl-alpha-D-glucosamine. UTP + N-Acetyl-alpha-D-glucosamine 1-phosphate <=> Diphosphate + UDP-N-acetyl-alpha-D-glucosamine (R00416, EC 2.7.7.23). Catalysed by bifunctional UDP-N-acetylglucosamine pyrophosphorylase / glucosamine-1-phosphate N-acetyltransferase: glmU.
(5) UDP-N-acetyl-alpha-D-glucosamine => UDP-N-acetyl-3-(1-carboxyvinyl)-D-glucosamine. Phosphoenolpyruvate + UDP-N-acetyl-alpha-D-glucosamine <=> UDP-N-acetyl-3-(1-carboxyvinyl)-D-glucosamine + Orthophosphate (R00660, EC 2.5.1.7). Catalysed by UDP-N-acetylglucosamine 1-carboxyvinyltransferase: murA (D5085_01690).
(6) UDP-N-acetyl-3-(1-carboxyvinyl)-D-glucosamine => UDP-N-acetylmuramate. UDP-N-acetylmuramate + NAD+ <=> UDP-N-acetyl-3-(1-carboxyvinyl)-D-glucosamine + NADH + H+ (R03191, EC 1.3.1.98). Catalysed by UDP-N-acetylmuramate dehydrogenase: murB (D5085_07915). Alternatively: UDP-N-acetylmuramate + NADP+ <=> UDP-N-acetyl-3-(1-carboxyvinyl)-D-glucosamine + NADPH + H+ (R03192, EC 1.3.1.98). Catalysed by UDP-N-acetylmuramate dehydrogenase: murB.

UDP-Glc biosynthesis, Glc => UDP-Glc (module M00549, complete in this genome):
(1) alpha-D-Glucose => alpha-D-Glucose 6-phosphate. ATP + alpha-D-Glucose <=> ADP + alpha-D-Glucose 6-phosphate (R01786, EC 2.7.1.2). Catalysed by glucokinase: glk (D5085_15635).
(2) alpha-D-Glucose 6-phosphate <=> D-Glucose 1-phosphate. Reaction R00959.
(3) D-Glucose 1-phosphate <=> UDP-glucose. UTP + D-Glucose 1-phosphate <=> Diphosphate + UDP-glucose (R00289, EC 2.7.7.9). Catalysed by UTP--glucose-1-phosphate uridylyltransferase: galU (D5085_06645).

Further reactions:
* N-Acetylmuramic acid 6-phosphate => N-Acetylmuramate. N-Acetylmuramic acid 6-phosphate + H2O <=> N-Acetylmuramate + Orthophosphate (R11785, EC 3.1.3.105). Catalysed by N-acetyl-D-muramate 6-phosphate phosphatase: D5085_17010.
* D-Mannose 6-phosphate <=> D-Mannose 1-phosphate (R01818, EC 5.4.2.8). Catalysed by phosphomannomutase: D5085_03785.
* UDP-glucose <=> UDP-alpha-D-galactose (R00291, EC 5.1.3.2). Catalysed by UDP-glucose 4-epimerase: D5085_02430.
* D-Glucose 1-phosphate <=> ADP-glucose. ATP + D-Glucose 1-phosphate <=> Diphosphate + ADP-glucose (R00948, EC 2.7.7.27). Catalysed by glucose-1-phosphate adenylyltransferase: glgC (D5085_15640).
* D-Glucose 1-phosphate => dTDP-glucose. dTTP + D-Glucose 1-phosphate <=> Diphosphate + dTDP-glucose (R02328, EC 2.7.7.24). Catalysed by glucose-1-phosphate thymidylyltransferase: rfbA (D5085_05110).

Modules complete in this genome:
* UDP-Glc biosynthesis, Glc => UDP-Glc (M00549)
* UDP-GlcNAc biosynthesis, prokaryotes, Fru-6P => UDP-GlcNAc (M00909)
* UDP-MurNAc biosynthesis, Fru-6P => UDP-MurNAc (M00995)
* UDP-MurNAc biosynthesis, anhMurNAc => UDP-MurNAc (M00996)
